One subsystem of AGORA2 Turicibacter sp HGF1, a genome-scale metabolic model of Turicibacter sp HGF1, version 2.01: 11 reactions and 13 genes.

1. N-Acetylneuraminate lyase, EC 4.1.3.3
   N-acetylneuraminate => N-acetyl-D-mannosamine + Pyruvate  (cytosol)
   Genes: HMPREF9402_RS06625

2. N-Acetyl-D-Mannosamine Kinase, EC 2.7.1.60
   N-acetyl-D-mannosamine + ATP => N-acetyl-D-mannosamine 6-phosphate(2-) + ADP + H+  (cytosol)
   Genes: HMPREF9402_RS01490

3. N-acetylmannosamine 6-phosphate epimerase, EC 5.1.3.9
   N-acetyl-D-mannosamine 6-phosphate(2-) <=> N-acetyl-D-glucosamine 6-phosphate(2-)  (cytosol)
   Genes: HMPREF9402_RS01625

4. N-Acetylglucosamine-6-Phosphate Deacetylase, EC 3.5.1.25
   N-acetyl-D-glucosamine 6-phosphate(2-) + H2O => Acetate + D-Glucosamine 6-phosphate  (cytosol)
   Genes: HMPREF9402_RS11165 or HMPREF9402_RS12850

5. Glucosamine-6-Phosphate Deaminase, EC 3.5.99.6
   D-Glucosamine 6-phosphate + H2O => D-Fructose 6-phosphate + Ammonium  (cytosol)
   Genes: HMPREF9402_RS06605 or HMPREF9402_RS12845

6. Glutamine-Fructose-6-Phosphate Transaminase, EC 2.6.1.16
   D-Fructose 6-phosphate + L-glutamine => D-Glucosamine 6-phosphate + L-glutamate  (cytosol)
   Genes: HMPREF9402_RS09580

7. UDP-N-Acetylglucosamine Diphosphorylase, EC 2.7.7.23
   N-Acetyl-D-glucosamine 1-phosphate + H+ + UTP => Diphosphate + UDP-N-acetyl-alpha-D-glucosamine(2-)  (cytosol)
   Genes: HMPREF9402_RS02010 and HMPREF9402_RS02010

8. UDP-N-acetylglucosamine 2-epimerase, EC 5.1.3.14
   UDP-N-acetyl-alpha-D-glucosamine(2-) <=> UDP-N-acetyl-D-mannosamine  (cytosol)

9. beta-1,4-N-acetylmannosaminyltransferase, EC 2.4.1.187
   UDP-N-acetyl-D-mannosamine + Undecaprenyl diphospho N-acetyl-glucosamine <=> N-Acetyl-beta-D-mannosaminyl-1,4-N-acetyl-D- glucosaminyldiphosphoundecaprenol + H+ + UDP  (cytosol)

10. UDP-N-Acetylglucosamine 4-Epimerase, EC 5.1.3.7
   UDP-N-acetyl-alpha-D-glucosamine(2-) <=> UDP-N-acetyl-D-galactosamine(2-)  (cytosol)
   Genes: HMPREF9402_RS07475 or HMPREF9402_RS13035 or HMPREF9402_RS13020

11. UDP-N-acetylglucosamine 1-carboxyvinyltransferase (EC 2.5.1.7)
   Phosphoenolpyruvate + UDP-N-acetyl-alpha-D-glucosamine(2-) <=> phosphate + UDP-N-acetyl-3-O-(1-carboxyvinyl)-D-glucosamine  (cytosol)
   Genes: HMPREF9402_RS11665

Genes: HMPREF9402_RS06625, HMPREF9402_RS11165, HMPREF9402_RS12850, HMPREF9402_RS01625, HMPREF9402_RS01490, HMPREF9402_RS06605, HMPREF9402_RS12845, HMPREF9402_RS09580, HMPREF9402_RS07475, HMPREF9402_RS13035, HMPREF9402_RS13020, HMPREF9402_RS11665, HMPREF9402_RS02010

Subsystem: Aminosugar metabolism